# beta-Alanine metabolism - Methylomarinum roseum
KEGG pathway mech00410
Organism: Methylomarinum roseum (Prokaryotes > Bacteria > other Gammaproteobacteria > Methylomarinum)
Projected from a reference pathway through KEGG orthologs, so not all of it need apply to this organism.
Class: Metabolism > Metabolism of other amino acids

Reactions
- beta-Alanine => Pantothenate. ATP + (R)-Pantoate + beta-Alanine <=> AMP + Diphosphate + Pantothenate (R02473, EC 6.3.2.1). Catalysed by pantoate--beta-alanine ligase: panC (Q9L42_006810).
- L-Aspartate => beta-Alanine. L-Aspartate <=> beta-Alanine + CO2 (R00489, EC 4.1.1.11). Catalysed by aspartate 1-decarboxylase: panD (Q9L42_006820).
